Organism: Panicum hallii
Source: MapMan bin assignment (PLAZA 5.0)

Genes assigned to this bin (30):
Pahal.2G025900, Pahal.9G474200, Pahal.5G515900, Pahal.2G494700, Pahal.3G348200, Pahal.2G488200, Pahal.2G488300, Pahal.2G266500, Pahal.5G151800, Pahal.4G088500, Pahal.9G623400, Pahal.3G489500, Pahal.6G216600, Pahal.9G160000, Pahal.3G109800, Pahal.2G461600, Pahal.3G018200, Pahal.5G294100, Pahal.4G118700, Pahal.9G485800, Pahal.8G020100, Pahal.3G006700, Pahal.3G241500, Pahal.5G151600, Pahal.3G220600,
Pahal.5G109100, Pahal.5G402000, Pahal.1G044900, Pahal.8G007500, Pahal.5G515700

MapMan bin: Multi-process regulation > calcium-dependent signalling > CBL-CIPK calcium sensor and kinase complex > CBL-dependent protein kinase (CIPK)
Identifier: 27.7.6.2
Parent bin: Multi-process regulation > calcium-dependent signalling > CBL-CIPK calcium sensor and kinase complex
